# Two-component system - Paenilisteria weihenstephanensis
KEGG pathway lwi02020
Organism: Paenilisteria weihenstephanensis (Prokaryotes > Bacteria > Bacilli > Paenilisteria)
Projected from a reference pathway through KEGG orthologs, so not all of it need apply to this organism.
Class: Environmental Information Processing > Signal transduction

## Interactions and regulation (reference wiring, genes placed by orthology)
  Orthophosphate is linked to UE46_02640 [phoR]/UE46_00625 [phoR] (relation type not given).
  UE46_02640 [phoR]/UE46_00625 [phoR] activates UE46_02635 [phoB1] by phosphorylation.
  Potassium cation activates UE46_06025 [kdpD].
  Bacitracin/Ramoplanin A2/Vancomycin is linked to UE46_12105 [liaS] (relation type not given).
  UE46_12105 [liaS] activates UE46_12100 [liaR] by phosphorylation.
  UE46_12100 [liaR] induces expression of UE46_12105 [liaS] and UE46_12100 [liaR].
  Oxygen is linked to UE46_06750 [resE] (relation type not given).
  UE46_06750 [resE] activates UE46_06745 [resD] by phosphorylation.
  UE46_06745 [resD] induces expression of UE46_06370 [COX15].
  UE46_14610 [vicK] activates UE46_14615 [vicR] by phosphorylation.
  Oxygen is linked to UE46_01320 [nreB] (relation type not given).
  UE46_01320 [nreB] activates UE46_01325 [nreC] by phosphorylation.
  UE46_01325 [nreC] induces expression of UE46_01315 [nreA], UE46_01320 [nreB], UE46_01325 [nreC], narZ, narH, UE46_11970 [narJ] and UE46_11965 [narI].
  UE46_05470 [saeS] activates UE46_05465 [saeR] by phosphorylation.
  UE46_10950 [braS] activates UE46_10970 [braR] by phosphorylation.
  UE46_10970 [braR] induces expression of UE46_10980 [bceA]/UE46_04380 [bceA] and UE46_04375 [bceB]/UE46_10975 [bceB].
  UE46_06940 [yxdK] activates UE46_06945 [yxdJ] by phosphorylation.
  UE46_06945 [yxdJ] induces expression of UE46_06935 [yxdL] and UE46_06930 [yxdM].
  UE46_08465 [arlS] activates UE46_08470 [arlR] by phosphorylation.
  UE46_03165 [agrC] activates UE46_03145 [agrA]/UE46_03170 [agrA] by phosphorylation.
  UE46_15535 [yesM] activates UE46_15530 [yesN] by phosphorylation.

## Genes
  UE46_02640: ATPase [K07636; EC 2.7.13.3]
  UE46_00625: hypothetical protein [K07636; EC 2.7.13.3]
  UE46_02635: chemotaxis protein CheY [K07658]
  UE46_02645: phosphate ABC transporter substrate-binding protein [K02040]
  UE46_14590: serine protease [K04771; EC 3.4.21.107]
  UE46_06025: histidine kinase [K07646; EC 2.7.13.3]
  UE46_06040: potassium ABC transporter ATPase [K01546]
  UE46_06035: potassium-transporting ATPase subunit B [K01547; EC 7.2.2.6]
  UE46_06030: potassium-transporting ATPase subunit C [K01548]
  UE46_06750: histidine kinase [K07651; EC 2.7.13.3]
  UE46_06745: transcriptional regulator [K07775]
  UE46_06370: heme A synthase [K02259; EC 1.17.99.9]
  UE46_14610: histidine kinase [K07652; EC 2.7.13.3]
  UE46_14615: PhoP family transcriptional regulator [K07668]
  UE46_00010: chromosomal replication initiation protein [K02313]
  UE46_05470: histidine kinase [K10681; EC 2.7.13.3]
  UE46_05465: transcriptional regulator [K10682]
  UE46_10980: bacitracin ABC transporter ATP-binding protein [K11631]
  UE46_04380: bacitracin ABC transporter ATP-binding protein [K11631]
  UE46_04375: ABC transporter permease [K11632]
  UE46_10975: hypothetical protein [K11632]
  UE46_10950: histidine kinase [K19081; EC 2.7.13.3]
  UE46_10970: transcriptional regulator [K19082]
  UE46_12220: alanine-phosphoribitol ligase [K03367; EC 6.1.1.13]
  UE46_12225: alanine transporter [K03739]
  UE46_12230: cytochrome C552 [K14188; EC 6.1.1.13]
  UE46_12235: DltD [K03740]
  UE46_10560: lysyl-tRNA synthetase [K14205; EC 2.3.2.3]
  UE46_06940: hypothetical protein [K11633; EC 2.7.13.3]
  UE46_06945: hypothetical protein [K11634]
  UE46_06935: bacitracin ABC transporter ATP-binding protein [K11635]
  UE46_06930: hypothetical protein [K11636]
  UE46_07215: D-alanyl-D-alanine carboxypeptidase [K07260; EC 3.4.17.14]
  UE46_08465: ATPase [K18940; EC 2.7.13.3]
  UE46_08470: PhoB family transcriptional regulator [K18941]
  UE46_03160: hypothetical protein [K07813]
  UE46_03165: hypothetical protein [K07706; EC 2.7.13.3]
  UE46_03145: hypothetical protein [K07707]
  UE46_03170: histidine kinase [K07707]
  narZ (UE46_11980): nitrate reductase [K00370; EC 1.7.5.1, 1.7.99.-]
  narH (UE46_11975): nitrate reductase [K00371; EC 1.7.5.1, 1.7.99.-]
  UE46_11965: nitrate reductase [K00374; EC 1.7.5.1, 1.7.99.-]
  UE46_11970: nitrate reductase [K00373]
  UE46_02565: chemotaxis protein CheY [K07692]
  UE46_12105: histidine kinase [K11617; EC 2.7.13.3]
  UE46_12100: LuxR family transcriptional regulator [K11618]
  UE46_12110: hypothetical protein [K11622]
  UE46_01320: hypothetical protein [K07683; EC 2.7.13.3]
  UE46_01325: LuxR family transcriptional regulator [K07696]
  UE46_01315: hypothetical protein [K10851]
  UE46_08085: glutamine synthetase [K01915; EC 6.3.1.2]
  UE46_03235: RNA polymerase sigma54 factor [K03092]
  UE46_15535: hypothetical protein [K07718; EC 2.7.13.3]
  UE46_15530: chemotaxis protein CheY [K07720]
  UE46_14975: cytochrome D ubiquinol oxidase subunit I [K00425; EC 7.1.1.7]
  UE46_14970: cytochrome d ubiquinol oxidase subunit 2 [K00426; EC 7.1.1.7]
  UE46_06215: protein tyrosine phosphatase [K25307; EC 3.1.3.48]
  UE46_02450: UDP-N-acetylglucosamine 2-epimerase [K01791; EC 5.1.3.14]
  UE46_00750: UDP-N-acetyl-D-mannosamine dehydrogenase [K02472; EC 1.1.1.336]
  UE46_00860: UDP-N-acetyl-D-mannosamine dehydrogenase [K02472; EC 1.1.1.336]
  UE46_04145: UDP-N-acetyl-D-mannosamine dehydrogenase [K02472; EC 1.1.1.336]
  UE46_15790: UDP-N-acetyl-D-mannosamine dehydrogenase [K02472; EC 1.1.1.336]
  UE46_15905: UDP-N-acetyl-D-mannosamine dehydrogenase [K02472; EC 1.1.1.336]
